MapMan bin: Amino acid metabolism > biosynthesis > glutamate family > glutamate-derived amino acids > ornithine > N-acetylglutamate synthase
Species: Vanilla planifolia
Database: MapMan bin assignment (PLAZA 5.0)
Identifier: 4.1.1.1.1.1
Parent bin: Amino acid metabolism > biosynthesis > glutamate family > glutamate-derived amino acids > ornithine

Genes assigned to this bin (1):
- HPP92_018181
